Crown root development

Organism: Triticum dicoccoides
Source: Plant Reactome R-TDI-9030680

Inferred computationally, by protein orthology, from the curated rice pathway; names of forms and residue numbers follow that pathway's proteins.

Part of: Root structure development

Steps (the source gives no order):

(1) Expression of IAA6
Outputs: Homologues of OsIAA6
Location: nucleoplasm
Where:
  Homologues of OsIAA6 = any of LOC119276850, LOC119268893

(2) Expression of FSM
Outputs: Homologues of FSM
Location: nucleoplasm
Where:
  Homologues of FSM = any of LOC119311389, LOC119302709

Members (4): LOC119268893, LOC119276850, LOC119302709, LOC119311389